Organism: Secale cereale
Source: MapMan bin assignment (PLAZA 5.0)

Genes assigned to this bin (1):
- GWHGASIY005587

MapMan bin: DNA damage response > nucleotide excision repair (NER) > global genome nucleotide excision repair (GG-NER) > UV-damaged DNA-binding protein (UV-DDB) heterodimer > ubiquitination complex adapter component DDB1
Identifier: 14.6.1.3.1
Parent bin: DNA damage response > nucleotide excision repair (NER) > global genome nucleotide excision repair (GG-NER) > UV-damaged DNA-binding protein (UV-DDB) heterodimer
